One subsystem of EMBL GEMs Lysinimicrobium pelophilum NBRC 109393, a genome-scale metabolic model of Lysinimicrobium pelophilum NBRC 109393: 64 reactions and 9 genes.
The model file names no subsystems; reactions are grouped by the subsystem or pathway that their identifiers have in BiGG, VMH, KEGG or MetaCyc, so a group may be only a fragment of its pathway.

- 2-Acyl-sn-glycero-3-phosphoethanolamine (n-C18:0) + ATP + Octadecanoate (n-C18:0) → AMP + Phosphatidylethanolamine (dioctadecanoyl, n-C18:0) + Diphosphate in the cytosol. 2-acyl-glycerophospho-ethanolamine acyltransferase (n-C18:0) (EC 2.3.1.40), encoded by WP_082092175.1.
- 2-Acyl-sn-glycero-3-phosphoglycerol (n-C18:0) + ATP + Octadecanoate (n-C18:0) → AMP + Phosphatidylglycerol (dioctadecanoyl, n-C18:0) + Diphosphate in the cytosol. 2-acyl-glycerophospho-glycerol acyltransferase (n-C18:0), encoded by WP_082092175.1.
- 1,2-Diacyl-sn-glycerol (dihexadecanoyl, n-C16:0) + ATP → ADP + H+ + 1,2-dihexadecanoyl-sn-glycerol 3-phosphate in the cytosol. Diacylglycerol kinase (n-C16:0) (EC 2.7.1.107), no gene assigned.
- CTP + H+ + 1,2-dihexadecanoyl-sn-glycerol 3-phosphate → CDP-1,2-dihexadecanoylglycerol + Diphosphate in the cytosol. CDP-diacylglycerol synthetase (n-C16:0) (EC 2.7.7.41), encoded by WP_062377226.1.
- CDP-1,2-dihexadecanoylglycerol + Glycerol 3-phosphate → CMP + H+ + Phosphatidylglycerophosphate (dihexadecanoyl, n-C16:0) in the cytosol. Phosphatidylglycerol synthase (n-C16:0) (EC 2.7.8.5), encoded by WP_082091994.1 or WP_082092149.1.
- Sn-Glycero-3-phosphoethanolamine + H2O → Ethanolamine + Glycerol 3-phosphate + H+ in the cytosol. Glycerophosphodiester phosphodiesterase (Glycerophosphoethanolamine) (EC 3.1.4.46), encoded by WP_082091986.1 or WP_082092145.1.
- Dodecanoyl-ACP (n-C12:0ACP) + Glycerol 3-phosphate → 1-dodecanoyl-sn-glycerol 3-phosphate + Acyl carrier protein in the cytosol. Glycerol-3-phosphate acyltransferase (C12:0) (EC 2.3.1.15), no gene assigned.
- 1-dodecanoyl-sn-glycerol 3-phosphate + Dodecanoyl-ACP (n-C12:0ACP) → Acyl carrier protein + 1,2-didodecanoyl-sn-glycerol 3-phosphate in the cytosol. 1-tetradecanoyl-sn-glycerol 3-phosphate O-acyltransferase (n-C12:0) (EC 2.3.1.51), encoded by WP_062379089.1.
- Glycerol 3-phosphate + Myristoyl-ACP (n-C14:0ACP) → 1-tetradecanoyl-sn-glycerol 3-phosphate + Acyl carrier protein in the cytosol. Glycerol-3-phosphate acyltransferase (C14:0) (EC 2.3.1.15), no gene assigned.
- 1-tetradecanoyl-sn-glycerol 3-phosphate + Myristoyl-ACP (n-C14:0ACP) → Acyl carrier protein + 1,2-ditetradecanoyl-sn-glycerol 3-phosphate in the cytosol. 1-tetradecanoyl-sn-glycerol 3-phosphate O-acyltransferase (n-C14:0) (EC 2.3.1.51), encoded by WP_062379089.1.
- Glycerol 3-phosphate + Cis-tetradec-7-enoyl-[acyl-carrier protein] (n-C14:1) → 1-tetradec-7-enoyl-sn-glycerol 3-phosphate + Acyl carrier protein in the cytosol. Glycerol-3-phosphate acyltransferase (C14:1) (EC 2.3.1.15), no gene assigned.
- 1-tetradec-7-enoyl-sn-glycerol 3-phosphate + Cis-tetradec-7-enoyl-[acyl-carrier protein] (n-C14:1) → Acyl carrier protein + 1,2-ditetradec-7-enoyl-sn-glycerol 3-phosphate in the cytosol. 1-tetradec-7-enoyl-sn-glycerol 3-phosphate O-acyltransferase (n-C14:1) (EC 2.3.1.51), encoded by WP_062379089.1.
- Glycerol 3-phosphate + Palmitoyl-ACP (n-C16:0ACP) → 1-hexadecanoyl-sn-glycerol 3-phosphate + Acyl carrier protein in the cytosol. Glycerol-3-phosphate acyltransferase (C16:0) (EC 2.3.1.15), no gene assigned.
- 1-hexadecanoyl-sn-glycerol 3-phosphate + Palmitoyl-ACP (n-C16:0ACP) → Acyl carrier protein + 1,2-dihexadecanoyl-sn-glycerol 3-phosphate in the cytosol. 1-hexadecanoyl-sn-glycerol 3-phosphate O-acyltransferase (n-C16:0) (EC 2.3.1.51), encoded by WP_062378224.1 or WP_062379089.1.
- Glycerol 3-phosphate + Cis-hexadec-9-enoyl-[acyl-carrier protein] (n-C16:1) → 1-hexadec-9-enoyl-sn-glycerol 3-phosphate + Acyl carrier protein in the cytosol. Glycerol-3-phosphate acyltransferase (C16:1) (EC 2.3.1.15), no gene assigned.
- 1-hexadec-9-enoyl-sn-glycerol 3-phosphate + Cis-hexadec-9-enoyl-[acyl-carrier protein] (n-C16:1) → Acyl carrier protein + 1,2-dihexadec-9-enoyl-sn-glycerol 3-phosphate in the cytosol. 1-hexadec-7-enoyl-sn-glycerol 3-phosphate O-acyltransferase (n-C16:1) (EC 2.3.1.51), encoded by WP_062379089.1.
- Glycerol 3-phosphate + Octadecanoyl-ACP (n-C18:0ACP) → 1-octadecanoyl-sn-glycerol 3-phosphate + Acyl carrier protein in the cytosol. Glycerol-3-phosphate acyltransferase (C18:0) (EC 2.3.1.15), no gene assigned.
- 1-octadecanoyl-sn-glycerol 3-phosphate + Octadecanoyl-ACP (n-C18:0ACP) → Acyl carrier protein + 1,2-dioctadecanoyl-sn-glycerol 3-phosphate in the cytosol. 1-octadecanoyl-sn-glycerol 3-phosphate O-acyltransferase (n-C18:0) (EC 2.3.1.51), encoded by WP_062379089.1.
- Glycerol 3-phosphate + Cis-octadec-11-enoyl-[acyl-carrier protein] (n-C18:1) → 1-octadec-11-enoyl-sn-glycerol 3-phosphate + Acyl carrier protein in the cytosol. Glycerol-3-phosphate acyltransferase (C18:1) (EC 2.3.1.15), no gene assigned.
- 1-octadec-11-enoyl-sn-glycerol 3-phosphate + Cis-octadec-11-enoyl-[acyl-carrier protein] (n-C18:1) → Acyl carrier protein + 1,2-dioctadec-11-enoyl-sn-glycerol 3-phosphate in the cytosol. 1-octadec-7-enoyl-sn-glycerol 3-phosphate O-acyltransferase (n-C18:1) (EC 2.3.1.51), encoded by WP_062379089.1.
- Glycerol 3-phosphate + Nicotinamide adenine dinucleotide ⇌ Dihydroxyacetone phosphate + H+ + Nicotinamide adenine dinucleotide - reduced in the cytosol. Glycerol-3-phosphate dehydrogenase (NAD) (EC 1.1.1.94), encoded by WP_062378686.1.
- 2-dodecanoyl-sn-glycerol 3-phosphate + H2O → Dodecanoate (n-C12:0) + Glycerol 3-phosphate + 2 H+ in the cytosol. Lysophospholipase L2 (2-acylglycerophosphotidate, n-C12:0) (EC 3.1.1.5), no gene assigned.
- 2-Acyl-sn-glycero-3-phosphoethanolamine (n-C12:0) + ATP + Dodecanoate (n-C12:0) → AMP + Phosphatidylethanolamine (didodecanoyl, n-C12:0) + Diphosphate in the cytosol. 2-acyl-glycerophospho-ethanolamine acyltransferase (n-C12:0), encoded by WP_082092175.1.
- 2-Acyl-sn-glycero-3-phosphoglycerol (n-C12:0) + ATP + Dodecanoate (n-C12:0) → AMP + Phosphatidylglycerol (didodecanoyl, n-C12:0) + Diphosphate in the cytosol. 2-acyl-glycerophospho-glycerol acyltransferase (n-C12:0), encoded by WP_082092175.1.
- 2-tetradecanoyl-sn-glycerol 3-phosphate + H2O → Glycerol 3-phosphate + 2 H+ + Tetradecanoate (n-C14:0) in the cytosol. Lysophospholipase L2 (2-acylglycerophosphotidate, n-C14:0) (EC 3.1.1.5), no gene assigned.
- 2-Acyl-sn-glycero-3-phosphoethanolamine (n-C14:0) + ATP + Tetradecanoate (n-C14:0) → AMP + Phosphatidylethanolamine (ditetradecanoyl, n-C14:0) + Diphosphate in the cytosol. 2-acyl-glycerophospho-ethanolamine acyltransferase (n-C14:0), encoded by WP_082092175.1.
- 2-Acyl-sn-glycero-3-phosphoglycerol (n-C14:0) + ATP + Tetradecanoate (n-C14:0) → AMP + Phosphatidylglycerol (ditetradecanoyl, n-C14:0) + Diphosphate in the cytosol. 2-acyl-glycerophospho-glycerol acyltransferase (n-C14:0), encoded by WP_082092175.1.
- 2-tetradec-7-enoyl-sn-glycerol 3-phosphate + H2O → Glycerol 3-phosphate + 2 H+ + Tetradecenoate (n-C14:1) in the cytosol. Lysophospholipase L2 (2-acylglycerophosphotidate, n-C14:1) (EC 3.1.1.5), no gene assigned.
- 2-Acyl-sn-glycero-3-phosphoethanolamine (n-C14:1) + ATP + Tetradecenoate (n-C14:1) → AMP + Phosphatidylethanolamine (ditetradec-7-enoyl, n-C14:1) + Diphosphate in the cytosol. 2-acyl-glycerophospho-ethanolamine acyltransferase (n-C14:1), encoded by WP_082092175.1.
- 2-Acyl-sn-glycero-3-phosphoglycerol (n-C14:1) + ATP + Tetradecenoate (n-C14:1) → AMP + Phosphatidylglycerol (ditetradec-7-enoyl, n-C14:1) + Diphosphate in the cytosol. 2-acyl-glycerophospho-glycerol acyltransferase (n-C14:1), encoded by WP_082092175.1.
- 2-hexadec-9-enoyl-sn-glycerol 3-phosphate + H2O → Glycerol 3-phosphate + 2 H+ + Hexadecenoate (n-C16:1) in the cytosol. Lysophospholipase L2 (2-acylglycerophosphotidate, n-C16:1), no gene assigned.
- 2-Acyl-sn-glycero-3-phosphoethanolamine (n-C16:1) + ATP + Hexadecenoate (n-C16:1) → AMP + Phosphatidylethanolamine (dihexadec-9enoyl, n-C16:1) + Diphosphate in the cytosol. 2-acyl-glycerophospho-ethanolamine acyltransferase (n-C16:1), encoded by WP_082092175.1.
- 2-Acyl-sn-glycero-3-phosphoglycerol (n-C16:1) + ATP + Hexadecenoate (n-C16:1) → AMP + Phosphatidylglycerol (dihexadec-9-enoyl, n-C16:1) + Diphosphate in the cytosol. 2-acyl-glycerophospho-glycerol acyltransferase (n-C16:1), encoded by WP_082092175.1.
- 2-octadec-11-enoyl-sn-glycerol 3-phosphate + H2O → Glycerol 3-phosphate + 2 H+ + Octadecenoate (n-C18:1) in the cytosol. Lysophospholipase L2 (2-acylglycerophosphotidate, n-C18:1), no gene assigned.
- 2-Acyl-sn-glycero-3-phosphoethanolamine (n-C18:1) + ATP + Octadecenoate (n-C18:1) → AMP + Phosphatidylethanolamine (dioctadec-11-enoyl, n-C18:1) + Diphosphate in the cytosol. 2-acyl-glycerophospho-ethanolamine acyltransferase (n-C18:1), encoded by WP_082092175.1.
- 2-Acyl-sn-glycero-3-phosphoglycerol (n-C18:1) + ATP + Octadecenoate (n-C18:1) → AMP + Phosphatidylglycerol (dioctadec-11-enoyl, n-C18:1) + Diphosphate in the cytosol. 2-acyl-glycerophospho-glycerol acyltransferase (n-C18:1), encoded by WP_082092175.1.
- 2-Acyl-sn-glycero-3-phosphoglycerol (n-C16:0) + H2O → Glycerophosphoglycerol + H+ + Hexadecanoate (n-C16:0) in the cytosol. Lysophospholipase L2 (2-acylglycerophosphoglycerol, n-C16:0), no gene assigned.
- Glycerophosphoglycerol + H2O → Glycerol + Glycerol 3-phosphate + H+ in the cytosol. Glycerophosphodiester phosphodiesterase (Glycerophosphoglycerol) (EC 3.1.4.46), encoded by WP_082091986.1.
- 2-Acyl-sn-glycero-3-phosphoethanolamine (n-C16:0) + ATP + Hexadecanoate (n-C16:0) → AMP + Phosphatidylethanolamine (dihexadecanoyl, n-C16:0) + Diphosphate in the cytosol. 2-acyl-glycerophospho-ethanolamine acyltransferase (n-C16:0) (EC 2.3.1.40), encoded by WP_082092175.1.
- 2-Acyl-sn-glycero-3-phosphoglycerol (n-C16:0) + ATP + Hexadecanoate (n-C16:0) → AMP + Phosphatidylglycerol (dihexadecanoyl, n-C16:0) + Diphosphate in the cytosol. 2-acyl-glycerophospho-glycerol acyltransferase (n-C16:0), encoded by WP_082092175.1.
- H2O + 1,2-dihexadecanoyl-sn-glycerol 3-phosphate → 1,2-Diacyl-sn-glycerol (dihexadecanoyl, n-C16:0) + Phosphate in the periplasm. Phosphatidate phosphatase (periplasmic, n-C16:0) (EC 3.1.3.4), no gene assigned.
- H2O + Phosphatidylglycerophosphate (dihexadecanoyl, n-C16:0) → Phosphatidylglycerol (dihexadecanoyl, n-C16:0) + Phosphate in the periplasm. Phosphatidylglycerol phosphate phosphatase (periplasm, n-C16:0) (EC 3.1.3.27), no gene assigned.
- H2O + Phosphatidylglycerol (dihexadecanoyl, n-C16:0) → 2-Acyl-sn-glycero-3-phosphoglycerol (n-C16:0) + H+ + Hexadecanoate (n-C16:0) in the periplasm. Phospholipase A1 (phosphatidylglycerol, n-C16:0) (periplasm), no gene assigned.
- H2O + 1,2-didodecanoyl-sn-glycerol 3-phosphate → 2-dodecanoyl-sn-glycerol 3-phosphate + Dodecanoate (n-C12:0) in the periplasm. Phospholipase A1 (phosphatidate, n-C12:0) (periplasm) (EC 3.1.1.32), no gene assigned.
- H2O + 1,2-ditetradecanoyl-sn-glycerol 3-phosphate → 2-tetradecanoyl-sn-glycerol 3-phosphate + Tetradecanoate (n-C14:0) in the periplasm. Phospholipase A1 (phosphatidate, n-C14:0) (periplasm) (EC 3.1.1.32), no gene assigned.
- H2O + 1,2-ditetradec-7-enoyl-sn-glycerol 3-phosphate → 2-tetradec-7-enoyl-sn-glycerol 3-phosphate + Tetradecenoate (n-C14:1) in the periplasm. Phospholipase A1 (phosphatidate, n-C14:1) (periplasm) (EC 3.1.1.32), no gene assigned.
- H2O + 1,2-dihexadec-9-enoyl-sn-glycerol 3-phosphate → 2-hexadec-9-enoyl-sn-glycerol 3-phosphate + Hexadecenoate (n-C16:1) in the periplasm. Phospholipase A1 (phosphatidate, n-C16:1) (periplasm), no gene assigned.
- H2O + 1,2-dioctadec-11-enoyl-sn-glycerol 3-phosphate → 2-octadec-11-enoyl-sn-glycerol 3-phosphate + Octadecenoate (n-C18:1) in the periplasm. Phospholipase A1 (phosphatidate, n-C18:1) (periplasm), no gene assigned.
- H2O + Phosphatidylethanolamine (didodecanoyl, n-C12:0) → 2-Acyl-sn-glycero-3-phosphoethanolamine (n-C12:0) + Dodecanoate (n-C12:0) + H+ in the periplasm. Phospholipase A1 (phosphatidylethanolamine, n-C12:0) (periplasm), no gene assigned.
- H2O + Phosphatidylethanolamine (ditetradecanoyl, n-C14:0) → 2-Acyl-sn-glycero-3-phosphoethanolamine (n-C14:0) + H+ + Tetradecanoate (n-C14:0) in the periplasm. Phospholipase A1 (phosphatidylethanolamine, n-C14:0) (periplasm), no gene assigned.
- H2O + Phosphatidylethanolamine (ditetradec-7-enoyl, n-C14:1) → 2-Acyl-sn-glycero-3-phosphoethanolamine (n-C14:1) + H+ + Tetradecenoate (n-C14:1) in the periplasm. Phospholipase A1 (phosphatidylethanolamine, n-C14:1) (periplasm), no gene assigned.
- H2O + Phosphatidylethanolamine (dihexadecanoyl, n-C16:0) → 2-Acyl-sn-glycero-3-phosphoethanolamine (n-C16:0) + H+ + Hexadecanoate (n-C16:0) in the periplasm. Phospholipase A1 (phosphatidylethanolamine, n-C16:0) (periplasm) (EC 3.1.1.32), no gene assigned.
- H2O + Phosphatidylethanolamine (dihexadec-9enoyl, n-C16:1) → 2-Acyl-sn-glycero-3-phosphoethanolamine (n-C16:1) + H+ + Hexadecenoate (n-C16:1) in the periplasm. Phospholipase A1 (phosphatidylethanolamine, n-C16:1) (periplasm), no gene assigned.
- H2O + Phosphatidylethanolamine (dioctadecanoyl, n-C18:0) → 2-Acyl-sn-glycero-3-phosphoethanolamine (n-C18:0) + H+ + Octadecanoate (n-C18:0) in the periplasm. Phospholipase A1 (phosphatidylethanolamine, n-C18:0) (periplasm) (EC 3.1.1.32), no gene assigned.
- H2O + Phosphatidylethanolamine (dioctadec-11-enoyl, n-C18:1) → 2-Acyl-sn-glycero-3-phosphoethanolamine (n-C18:1) + H+ + Octadecenoate (n-C18:1) in the periplasm. Phospholipase A1 (phosphatidylethanolamine, n-C18:1) (periplasm), no gene assigned.
- H2O + Phosphatidylglycerol (didodecanoyl, n-C12:0) → 2-Acyl-sn-glycero-3-phosphoglycerol (n-C12:0) + Dodecanoate (n-C12:0) + H+ in the periplasm. Phospholipase A1 (phosphatidylglycerol, n-C12:0) (periplasm), no gene assigned.
- H2O + Phosphatidylglycerol (ditetradecanoyl, n-C14:0) → 2-Acyl-sn-glycero-3-phosphoglycerol (n-C14:0) + H+ + Tetradecanoate (n-C14:0) in the periplasm. Phospholipase A1 (phosphatidylglycerol, n-C14:0) (periplasm), no gene assigned.
- H2O + Phosphatidylglycerol (ditetradec-7-enoyl, n-C14:1) → 2-Acyl-sn-glycero-3-phosphoglycerol (n-C14:1) + H+ + Tetradecenoate (n-C14:1) in the periplasm. Phospholipase A1 (phosphatidylglycerol, n-C14:1) (periplasm), no gene assigned.
- H2O + Phosphatidylglycerol (dihexadec-9-enoyl, n-C16:1) → 2-Acyl-sn-glycero-3-phosphoglycerol (n-C16:1) + H+ + Hexadecenoate (n-C16:1) in the periplasm. Phospholipase A1 (phosphatidylglycerol, n-C16:1) (periplasm), no gene assigned.
- H2O + Phosphatidylglycerol (dioctadecanoyl, n-C18:0) → 2-Acyl-sn-glycero-3-phosphoglycerol (n-C18:0) + H+ + Octadecanoate (n-C18:0) in the periplasm. Phospholipase A1 (phosphatidylglycerol, n-C18:0) (periplasm), no gene assigned.
- H2O + Phosphatidylglycerol (dioctadec-11-enoyl, n-C18:1) → 2-Acyl-sn-glycero-3-phosphoglycerol (n-C18:1) + H+ + Octadecenoate (n-C18:1) in the periplasm. Phospholipase A1 (phosphatidylglycerol, n-C18:1) (periplasm), no gene assigned.
- H2O + 1,2-dioctadecanoyl-sn-glycerol 3-phosphate → 1-octadecanoyl-sn-glycerol 3-phosphate + H+ + Octadecanoate (n-C18:0) in the periplasm. Phospholipase A2 (phosphatidate, n-C18:0) (periplasm) (EC 3.1.1.4), no gene assigned.
- 1-octadecanoyl-sn-glycerol 3-phosphate + H2O → Glycerol 3-phosphate + H+ + Octadecanoate (n-C18:0) in the periplasm. Lysophospholipase L1 (2-acylglycerophosphotidate, n-C18:0) (periplasm) (EC 3.1.1.5), no gene assigned.
- 5 H+ + 3 Nicotinamide adenine dinucleotide - reduced + Sulfite → 3 H2O + Hydrogen sulfide + 3 Nicotinamide adenine dinucleotide in the cytosol. Sulfite reductase, no gene assigned.

Genes: WP_082092175.1, WP_062379089.1, WP_062378224.1, WP_062377226.1, WP_062378686.1, WP_082091986.1, WP_082092145.1, WP_082091994.1, WP_082092149.1

Subsystem: Glycerophospholipid metabolism